Fatty acid biosynthesis in Mangrovibacter plantisponsor

Class: Lipid metabolism. Proteins placed by automatic annotation (unreviewed entries).

Member: enoyl-[acyl-carrier-protein] reductase (NADH) (EC 1.3.1.9). Genes: DES37_103121 (A0A317Q4Q8)
  a 2,3-saturated acyl-[ACP] + NAD(+) = a (2E)-enoyl-[ACP] + NADH + H(+) [RHEA:10240]
Member: enoyl-[acyl-carrier-protein] reductase (NADH) (EC 1.3.1.9); trans-2-enoyl-CoA reductase (NAD(+)) (EC 1.3.1.44). Genes: fabV (DES37_102390, A0A317Q6D9)
  a 2,3-saturated acyl-[ACP] + NAD(+) = a (2E)-enoyl-[ACP] + NADH + H(+) [RHEA:10240]
  a 2,3-saturated acyl-CoA + NAD(+) = a (2E)-enoyl-CoA + NADH + H(+) [RHEA:18177]
Member: beta-ketoacyl-[acyl-carrier-protein] synthase III (EC 2.3.1.180). Genes: fabH (DES37_10468, A0A317Q3F2)
  malonyl-[ACP] + acetyl-CoA + H(+) = 3-oxobutanoyl-[ACP] + CO2 + CoA [RHEA:12080]
Member: 3-hydroxyacyl-[acyl-carrier-protein] dehydratase (EC 4.2.1.59); trans-2-decenoyl-[acyl-carrier-protein] isomerase (EC 5.3.3.14). Genes: fabA (DES37_104262, A0A317Q7M6)
  a (3R)-hydroxyacyl-[ACP] = a (2E)-enoyl-[ACP] + H2O [RHEA:13097]
  (3R)-hydroxydecanoyl-[ACP] = (2E)-decenoyl-[ACP] + H2O [RHEA:41860]
  (2E)-decenoyl-[ACP] = (3Z)-decenoyl-[ACP] [RHEA:23568]
Member: 3-oxoacyl-[acyl-carrier-protein] reductase (EC 1.1.1.100). Genes: DES37_10466 (A0A317Q1X0)
  a (3R)-hydroxyacyl-[ACP] + NADP(+) = a 3-oxoacyl-[ACP] + NADPH + H(+) [RHEA:17397]
Member: beta-ketoacyl-[acyl-carrier-protein] synthase I (EC 2.3.1.41). Genes: DES37_105204 (A0A317Q0S6)
  a fatty acyl-[ACP] + malonyl-[ACP] + H(+) = a 3-oxoacyl-[ACP] + holo-[ACP] + CO2 [RHEA:22836]
  (3Z)-decenoyl-[ACP] + malonyl-[ACP] + H(+) = 3-oxo-(5Z)-dodecenoyl-[ACP] + holo-[ACP] + CO2 [RHEA:54940]
Member: beta-ketoacyl-[acyl-carrier-protein] synthase I (EC 2.3.1.41); beta-ketoacyl-[acyl-carrier-protein] synthase II (EC 2.3.1.179). Genes: DES37_10464 (A0A317Q781)
  a fatty acyl-[ACP] + malonyl-[ACP] + H(+) = a 3-oxoacyl-[ACP] + holo-[ACP] + CO2 [RHEA:22836]
  (9Z)-hexadecenoyl-[ACP] + malonyl-[ACP] + H(+) = 3-oxo-(11Z)-octadecenoyl-[ACP] + holo-[ACP] + CO2 [RHEA:55040]
Member: [acyl-carrier-protein] S-malonyltransferase (EC 2.3.1.39). Genes: DES37_10467 (A0A317Q2B4), DES37_103251 (A0A317Q398)
  holo-[ACP] + malonyl-CoA = malonyl-[ACP] + CoA [RHEA:41792]
Other members. Genes: DES37_11540 (A0A317PT68), DES37_11537 (A0A317PU73), DES37_111163 (A0A317PV42), DES37_109185 (A0A317PXS0), acpP (DES37_11528, A0A317PYR1), acpP (DES37_10465, A0A317Q285), DES37_102261 (A0A317Q6V0)
